Organism: Oryza sativa ssp. indica
Source: MapMan bin assignment (PLAZA 5.0)

1,4-beta-glucan synthase (5):
OsR498G0102057400.01, OsR498G0307119200.01, OsR498G0511162600.01, OsR498G0713440600.01, OsR498G0815556900.01

1,6-alpha-xylosyltransferase (4):
OsR498G0305766000.01, OsR498G1220943800.01, OsR498G0305787900.01, OsR498G0203986200.01

1,2-beta-galactosyltransferase (1):
OsR498G0305220900.01

1,2-alpha-fucosyltransferase (16):
OsR498G0203402400.01, OsR498G0204825700.01, OsR498G0204825300.01, OsR498G0815812500.01, OsR498G0611843200.01, OsR498G0408665000.01, OsR498G0611842900.01, OsR498G0204823700.01, OsR498G0408664800.01, OsR498G0611844000.01, OsR498G0917614400.01, OsR498G0204805800.01, OsR498G0611844900.01, OsR498G0204824700.01, OsR498G0204824500.01, OsR498G0611844600.01

Galactosyltransferase (1):
OsR498G0612527500.01

MapMan bin: Cell wall organisation > hemicellulose > xyloglucan > biosynthesis
Identifier: 21.2.1.1
Parent bin: Cell wall organisation > hemicellulose > xyloglucan
Child terms with annotated genes: Cell wall organisation > hemicellulose > xyloglucan > biosynthesis > 1,4-beta-glucan synthase (CSLC) (5); Cell wall organisation > hemicellulose > xyloglucan > biosynthesis > 1,6-alpha-xylosyltransferase (XXT) (4); Cell wall organisation > hemicellulose > xyloglucan > biosynthesis > 1,2-beta-galactosyltransferase (MUR3) (1); Cell wall organisation > hemicellulose > xyloglucan > biosynthesis > 1,2-alpha-fucosyltransferase (FUT) (16); Cell wall organisation > hemicellulose > xyloglucan > biosynthesis > galactosyltransferase (XLT2) (1)
